Organism: Aspergillus ellipticus CBS 707.79. Proteins placed by automatic annotation (unreviewed entries).

Sub-pathway: L-threonine from L-aspartate
Step 3 of 5: homoserine dehydrogenase (EC 1.1.1.3). Genes: BO71DRAFT_367326 (A0A319CYG0)
  L-homoserine + NADP(+) = L-aspartate 4-semialdehyde + NADPH + H(+) [RHEA:15761]
Step 4 of 5: homoserine kinase (EC 2.7.1.39). Genes: BO71DRAFT_483342 (A0A319E301)
  L-homoserine + ATP = O-phospho-L-homoserine + ADP + H(+) [RHEA:13985]

Pathway: L-threonine biosynthesis (amino-acid biosynthesis) in Aspergillus ellipticus CBS 707.79.
